DNA damage response > nucleotide excision repair (NER) > transcription-coupled nucleotide excision repair (TC-NER)
Allium sativum, MapMan bin assignment (PLAZA 5.0)

Identifier: 14.6.2
Parent bin: DNA damage response > nucleotide excision repair (NER)
Child terms with annotated genes: DNA damage response > nucleotide excision repair (NER) > transcription-coupled nucleotide excision repair (TC-NER) > DNA repair protein (CSA) (1); DNA damage response > nucleotide excision repair (NER) > transcription-coupled nucleotide excision repair (TC-NER) > DNA repair protein (CSB/ERCC6) (1); DNA damage response > nucleotide excision repair (NER) > transcription-coupled nucleotide excision repair (TC-NER) > deubiquitinase (UBP12-13) (5); DNA damage response > nucleotide excision repair (NER) > transcription-coupled nucleotide excision repair (TC-NER) > DNA repair factor (UVSSA) (1)

DNA damage response > nucleotide excision repair (NER) > transcription-coupled nucleotide excision repair (TC-NER) > DNA repair protein (CSA) (1):
Asa7G01966

DNA damage response > nucleotide excision repair (NER) > transcription-coupled nucleotide excision repair (TC-NER) > DNA repair protein (CSB/ERCC6) (1):
Asa6G04448

DNA damage response > nucleotide excision repair (NER) > transcription-coupled nucleotide excision repair (TC-NER) > deubiquitinase (UBP12-13) (5):
Asa3G00230, Asa3G01039, Asa3G04217, Asa4G06009, Asa4G06104

DNA damage response > nucleotide excision repair (NER) > transcription-coupled nucleotide excision repair (TC-NER) > DNA repair factor (UVSSA) (1):
Asa3G03662
